Vitamin B2 metabolism in Campylobacter subantarcticus LMG 24377
Subsystem of AGORA2 Campylobacter subantarcticus LMG 24377, a genome-scale metabolic model of Campylobacter subantarcticus LMG 24377, version 2.01. It holds 10 reactions and 8 genes.

1. 3,4-Dihydroxy-2-butanone-4-phosphate synthase (DB4PS), EC 4.1.99.12
   D-ribulose 5-phosphate(2-) -> 3,4-dihydroxy-2-butanone 4-phosphate + Formate + H+  (cytosol)
   Genes: (CSUB8523_RS03155 or CSUB8523_RS07020) and CSUB8523_RS03155
   MetaNetX MNXR26412

2. riboflavin synthase (RBFSa), EC 2.5.1.9
   4-(1-D-Ribitylamino)-5-aminouracil + 3,4-dihydroxy-2-butanone 4-phosphate -> 6,7-Dimethyl-8-(1-D-ribityl)lumazine + 2 H2O + phosphate  (cytosol)
   Genes: CSUB8523_RS02815
   MetaNetX MNXR82301

3. riboflavin synthase (RBFSb), EC 2.5.1.9
   2 6,7-Dimethyl-8-(1-D-ribityl)lumazine -> 4-(1-D-Ribitylamino)-5-aminouracil + Riboflavin  (cytosol)
   Genes: CSUB8523_RS06875
   MetaNetX MNXR84099

4. Riboflavin Kinase (RBFK), EC 2.7.1.26
   ATP + Riboflavin -> ADP + FMN + H+  (cytosol)
   Genes: CSUB8523_RS04050 and CSUB8523_RS04050
   KEGG R00549; MetaNetX MNXR103429

5. FMN Adenylyltransferase (FMNAT), EC 2.7.7.2
   ATP + FMN + H+ -> FAD + Diphosphate  (cytosol)
   Genes: CSUB8523_RS04050 and CSUB8523_RS04050
   Rhea 17240; KEGG R00161; MetaNetX MNXR95501

6. GTP cyclohydrolase II (GTPCII), EC 3.5.4.25
   GTP + 3 H2O -> 2,5-Diamino-6-hydroxy-4-(5-phosphoribosylamino)-pyrimidine + Formate + 2 H+ + Diphosphate  (cytosol)
   Genes: CSUB8523_RS03155 or CSUB8523_RS07020
   MetaNetX MNXR2835

7. diaminohydroxyphosphoribosylaminopyrimidine deaminase (DHPPDA), EC 3.5.4.26
   2,5-Diamino-6-hydroxy-4-(5-phosphoribosylamino)-pyrimidine + H2O + H+ -> 5-Amino-6-(5-phosphoribosylamino)uracil + Ammonium  (cytosol)
   Genes: CSUB8523_RS01145 and CSUB8523_RS01145
   MetaNetX MNXR82287

8. 5-amino-6-(5-phosphoribosylamino)uracil reductase (APRAUR), EC 1.1.1.193
   5-Amino-6-(5-phosphoribosylamino)uracil + H+ + NADPH -> 5-Amino-6-(5-phosphoribitylamino)uracil + NADP+  (cytosol)
   Genes: CSUB8523_RS01145
   MetaNetX MNXR745

9. GTP diphosphokinase (GTPDPK), EC 2.7.6.5
   ATP + GTP -> AMP + Guanosine 3-diphosphate 5-triphosphate + H+  (cytosol)
   Genes: CSUB8523_RS03720
   MetaNetX MNXR69192

10. 5-Nucleotidase (dTMP) (NTD5_a), EC 3.1.3.35, 3.1.3.5, 3.1.3.89
   H2O + NMN -> phosphate + N-Ribosylnicotinamide  (cytosol)
   Genes: CSUB8523_RS08350
   MetaNetX MNXR15016

Genes: CSUB8523_RS01145, CSUB8523_RS03155, CSUB8523_RS07020, CSUB8523_RS04050, CSUB8523_RS03720, CSUB8523_RS08350, CSUB8523_RS02815, CSUB8523_RS06875